# Terpenoid backbone biosynthesis - Neisseria arctica
KEGG pathway naw00900
Organism: Neisseria arctica (Prokaryotes > Bacteria > Betaproteobacteria > Neisseria)
Projected from a reference pathway through KEGG orthologs, so not all of it need apply to this organism.
Class: Metabolism > Metabolism of terpenoids and polyketides

[C5 isoprenoid biosynthesis, non-mevalonate pathway (module M00096, partly present)]
1) D-Glyceraldehyde 3-phosphate + Pyruvate <=> 1-Deoxy-D-xylulose 5-phosphate. Pyruvate + D-Glyceraldehyde 3-phosphate <=> 1-Deoxy-D-xylulose 5-phosphate + CO2 (R05636, EC 2.2.1.7). Catalysed by 1-deoxy-D-xylulose-5-phosphate synthase: dxs (LVJ86_01095).
2) 1-Deoxy-D-xylulose 5-phosphate => 2-C-Methyl-D-erythritol 4-phosphate. 2-C-Methyl-D-erythritol 4-phosphate + NADP+ <=> 1-Deoxy-D-xylulose 5-phosphate + NADPH + H+ (R05688, EC 1.1.1.267). Catalysed by 1-deoxy-D-xylulose-5-phosphate reductoisomerase: ispC (LVJ86_10480).
3) 2-C-Methyl-D-erythritol 4-phosphate => 4-(Cytidine 5'-diphospho)-2-C-methyl-D-erythritol. 2-C-Methyl-D-erythritol 4-phosphate + CTP <=> 4-(Cytidine 5'-diphospho)-2-C-methyl-D-erythritol + Diphosphate (R05633, EC 2.7.7.60). Catalysed by 2-C-methyl-D-erythritol 4-phosphate cytidylyltransferase: ispD (LVJ86_02910).
4) 4-(Cytidine 5'-diphospho)-2-C-methyl-D-erythritol => 2-Phospho-4-(cytidine 5'-diphospho)-2-C-methyl-D-erythritol. 4-(Cytidine 5'-diphospho)-2-C-methyl-D-erythritol + ATP <=> 2-Phospho-4-(cytidine 5'-diphospho)-2-C-methyl-D-erythritol + ADP (R05634, EC 2.7.1.148). Catalysed by 4-diphosphocytidyl-2-C-methyl-D-erythritol kinase: ispE (LVJ86_08215).
5) 2-Phospho-4-(cytidine 5'-diphospho)-2-C-methyl-D-erythritol => 2-C-Methyl-D-erythritol 2,4-cyclodiphosphate. 2-Phospho-4-(cytidine 5'-diphospho)-2-C-methyl-D-erythritol <=> 2-C-Methyl-D-erythritol 2,4-cyclodiphosphate + CMP (R05637, EC 4.6.1.12). Catalysed by 2-C-methyl-D-erythritol 2,4-cyclodiphosphate synthase: ispF (LVJ86_02915).
6) 2-C-Methyl-D-erythritol 2,4-cyclodiphosphate => 1-Hydroxy-2-methyl-2-butenyl 4-diphosphate. 2-C-Methyl-D-erythritol 2,4-cyclodiphosphate + 2 Reduced ferredoxin <=> 1-Hydroxy-2-methyl-2-butenyl 4-diphosphate + H2O + 2 Oxidized ferredoxin (R08689, EC 1.17.7.1). Catalysed by (E)-4-hydroxy-3-methylbut-2-enyl-diphosphate synthase: ispG (LVJ86_04750). Alternatively: 1-Hydroxy-2-methyl-2-butenyl 4-diphosphate + H2O + Oxidized flavodoxin <=> 2-C-Methyl-D-erythritol 2,4-cyclodiphosphate + Reduced flavodoxin (R10859, EC 1.17.7.3). Catalysed by (E)-4-hydroxy-3-methylbut-2-enyl-diphosphate synthase: ispG.
7) 1-Hydroxy-2-methyl-2-butenyl 4-diphosphate => Isopentenyl diphosphate. 1-Hydroxy-2-methyl-2-butenyl 4-diphosphate + 2 Reduced ferredoxin + 2 H+ <=> Isopentenyl diphosphate + 2 Oxidized ferredoxin + H2O (R05884, EC 1.17.7.4). Catalysed by 4-hydroxy-3-methylbut-2-en-1-yl diphosphate reductase: ispH (LVJ86_08065).
8) Isopentenyl diphosphate <=> Dimethylallyl diphosphate. Reaction R01123. No gene is listed for this step.

[C10-C20 isoprenoid biosynthesis, bacteria (module M00364, partly present)]
1) Dimethylallyl diphosphate + Isopentenyl diphosphate => Geranyl diphosphate. Dimethylallyl diphosphate + Isopentenyl diphosphate <=> Diphosphate + Geranyl diphosphate (R01658, EC 2.5.1.1). Catalysed by farnesyl diphosphate synthase: LVJ86_10600.
2) Geranyl diphosphate + Isopentenyl diphosphate => trans,trans-Farnesyl diphosphate. Geranyl diphosphate + Isopentenyl diphosphate <=> Diphosphate + trans,trans-Farnesyl diphosphate (R02003, EC 2.5.1.10). Catalysed by farnesyl diphosphate synthase: LVJ86_10600.
3) trans,trans-Farnesyl diphosphate + Isopentenyl diphosphate => Geranylgeranyl diphosphate. Reaction R02061. No gene is listed for this step.

[Further reactions]
* Acetyl-CoA <=> Acetoacetyl-CoA. 2 Acetyl-CoA <=> CoA + Acetoacetyl-CoA (R00238, EC 2.3.1.9). Catalysed by acetyl-CoA C-acetyltransferase: LVJ86_04700.
* trans-Anhydromevalonate 5-phosphate => Isopentenyl phosphate. trans-Anhydromevalonate 5-phosphate <=> Isopentenyl phosphate + CO2 (R12895, EC 4.1.1.126). Catalysed by flavin prenyltransferase: LVJ86_03565.
* 1-Hydroxy-2-methyl-2-butenyl 4-diphosphate => Dimethylallyl diphosphate. Dimethylallyl diphosphate + 2 Oxidized ferredoxin + H2O <=> 1-Hydroxy-2-methyl-2-butenyl 4-diphosphate + 2 Reduced ferredoxin + 2 H+ (R08210, EC 1.17.7.4). Catalysed by 4-hydroxy-3-methylbut-2-en-1-yl diphosphate reductase: ispH.
* trans,trans-Farnesyl diphosphate => di-trans,poly-cis-Undecaprenyl diphosphate. trans,trans-Farnesyl diphosphate + 8 Isopentenyl diphosphate <=> di-trans,poly-cis-Undecaprenyl diphosphate + 8 Diphosphate (R06447, EC 2.5.1.31). Catalysed by undecaprenyl diphosphate synthase: LVJ86_10490.
* trans,trans-Farnesyl diphosphate => all-trans-Octaprenyl diphosphate. trans,trans-Farnesyl diphosphate + 5 Isopentenyl diphosphate <=> all-trans-Octaprenyl diphosphate + 5 Diphosphate (R09248, EC 2.5.1.90). Catalysed by octaprenyl-diphosphate synthase: LVJ86_08910.
* S-Farnesyl protein => Protein C-terminal S-farnesyl-L-cysteine. S-Farnesyl protein + H2O <=> Protein C-terminal S-farnesyl-L-cysteine + Peptide (R09845, EC 3.4.24.84). Catalysed by STE24 endopeptidase: LVJ86_00095.
